Organism: Herbidospora solisilvae. Proteins placed by automatic annotation (unreviewed entries).

Sub-pathway: L-histidine from 5-phospho-alpha-D-ribose 1-diphosphate
Step 1 of 9: ATP phosphoribosyltransferase (EC 2.4.2.17). Genes: hisG (GT755_31090, A0A7C9J6Z0)
  1-(5-phospho-beta-D-ribosyl)-ATP + diphosphate = 5-phospho-alpha-D-ribose 1-diphosphate + ATP [RHEA:18473]
Step 2 of 9: phosphoribosyl-ATP diphosphatase (EC 3.6.1.31). Genes: hisE (GT755_31085, A0A7C9JFM7)
  1-(5-phospho-beta-D-ribosyl)-ATP + H2O = 1-(5-phospho-beta-D-ribosyl)-5'-AMP + diphosphate + H(+) [RHEA:22828]
Step 3 of 9: phosphoribosyl-AMP cyclohydrolase (EC 3.5.4.19); phosphoribosyl-ATP diphosphatase (EC 3.6.1.31). Genes: hisI (GT755_05550, A0A7C9NFM0)
  1-(5-phospho-beta-D-ribosyl)-5'-AMP + H2O = 1-(5-phospho-beta-D-ribosyl)-5-[(5-phospho-beta-D-ribosylamino)methylideneamino]imidazole-4-carboxamide [RHEA:20049]
  1-(5-phospho-beta-D-ribosyl)-ATP + H2O = 1-(5-phospho-beta-D-ribosyl)-5'-AMP + diphosphate + H(+) [RHEA:22828]
Step 4 of 9: 1-(5-phosphoribosyl)-5-[(5-phosphoribosylamino)methylideneamino]imidazole-4-carboxamide isomerase (EC 5.3.1.16). Genes: priA (GT755_05640, A0A7C9MYI9)
  1-(5-phospho-beta-D-ribosyl)-5-[(5-phospho-beta-D-ribosylamino)methylideneamino]imidazole-4-carboxamide = 5-[(5-phospho-1-deoxy-D-ribulos-1-ylimino)methylamino]-1-(5-phospho-beta-D-ribosyl)imidazole-4-carboxamide [RHEA:15469]
Step 5 of 9: imidazole glycerol-phosphate synthase (EC 4.3.2.10). Genes: hisF (GT755_05630, A0A7C9J6V6)
  5-[(5-phospho-1-deoxy-D-ribulos-1-ylimino)methylamino]-1-(5-phospho-beta-D-ribosyl)imidazole-4-carboxamide + L-glutamine = D-erythro-1-(imidazol-4-yl)glycerol 3-phosphate + 5-amino-1-(5-phospho-beta-D-ribosyl)imidazole-4-carboxamide + L-glutamate + H(+) [RHEA:24793]
Step 5 of 9: imidazole glycerol-phosphate synthase (EC 4.3.2.10); glutaminase (EC 3.5.1.2). Genes: hisH (GT755_05650, A0A7C9NFM7)
  5-[(5-phospho-1-deoxy-D-ribulos-1-ylimino)methylamino]-1-(5-phospho-beta-D-ribosyl)imidazole-4-carboxamide + L-glutamine = D-erythro-1-(imidazol-4-yl)glycerol 3-phosphate + 5-amino-1-(5-phospho-beta-D-ribosyl)imidazole-4-carboxamide + L-glutamate + H(+) [RHEA:24793]
  L-glutamine + H2O = L-glutamate + NH4(+) [RHEA:15889]
Step 6 of 9: imidazoleglycerol-phosphate dehydratase (EC 4.2.1.19). Genes: hisB (GT755_05655, A0A7C9N5N6)
  D-erythro-1-(imidazol-4-yl)glycerol 3-phosphate = 3-(imidazol-4-yl)-2-oxopropyl phosphate + H2O [RHEA:11040]
Step 7 of 9: histidinol-phosphate transaminase (EC 2.6.1.9). Genes: hisC (GT755_05660, A0A7C9N101)
  L-histidinol phosphate + 2-oxoglutarate = 3-(imidazol-4-yl)-2-oxopropyl phosphate + L-glutamate [RHEA:23744]
Step 8 of 9: histidinol-phosphatase (EC 3.1.3.15). Genes: hisN (GT755_37775, A0A7C9J8P8)
  L-histidinol phosphate + H2O = L-histidinol + phosphate [RHEA:14465]
Step 9 of 9: histidinol dehydrogenase (EC 1.1.1.23). Genes: hisD (GT755_05665, A0A7C9NCL4)
  L-histidinol + 2 NAD(+) + H2O = L-histidine + 2 NADH + 3 H(+) [RHEA:20641]

Pathway: L-histidine biosynthesis (amino-acid biosynthesis) in Herbidospora solisilvae.
